Organism: Homo sapiens
Evidence: text mining, prediction, high-throughput screens or automatic expansion of pathway diagrams; not curated as such by hand

Text-mined or predicted regulation:
1. Transcription factors without a cited paper, each regulates transcription of [this gene product]: ATF4 [JASPAR, ReMap, DoRothEA confidence C]; CEBPA, CTCF, ETS1, FOS, HNF4A, SOX2, TFAP2C [PAZAR, DoRothEA confidence D]; YY1 [ENCODE-proximal]

Target: GHITM
Identifier: Q9H3K2
Protein name: Growth hormone-inducible transmembrane protein